Methionine Metabolism in Corynebacterium glutamicum ATCC 13032
Subsystem of EMBL GEMs Corynebacterium glutamicum ATCC 13032, a genome-scale metabolic model of Corynebacterium glutamicum ATCC 13032. It holds 20 reactions and 14 genes.
The model file names no subsystems; reactions are grouped by the subsystem or pathway that their identifiers have in BiGG, VMH, KEGG or MetaCyc, so a group may be only a fragment of its pathway.

1. Homoserine O trans acetylase (HSERTA), EC 2.3.1.31
   Acetyl-CoA + L-Homoserine <=> CoA + O Acetyl L homoserine  (cytosol)
   Genes: NP_599885.1 or NP_600068.1

2. Metb1 (METB1), EC 2.5.1.48
   L-Cysteine + O Acetyl L homoserine => Acetate + L-Cystathionine + H+  (cytosol)

3. Cystathionine g lyase (CYSTGL), EC 4.4.1.1
   L-Cystathionine + H2O => 2-Oxobutanoate + L-Cysteine + Ammonium  (cytosol)
   Genes: NP_601979.2

4. O-succinylhomoserine lyase (L-cysteine) (SHSL1), EC 2.5.1.48
   L-Cysteine + O-Succinyl-L-homoserine => L-Cystathionine + H+ + Succinate  (cytosol)
   Genes: NP_601979.2

5. Cystathionine b-lyase (CYSTL), EC 4.4.1.8
   L-Cystathionine + H2O => L-Homocysteine + Ammonium + Pyruvate  (cytosol)
   Genes: NP_599886.1

6. Adenosylhomocysteinase (AHCi), EC 3.3.1.1
   S-Adenosyl-L-homocysteine + H2O <=> Adenosine + L-Homocysteine  (cytosol)
   Genes: NP_599981.1

7. Cystathionine beta synthase (CYSTS), EC 4.2.1.22
   L-Homocysteine + L-Serine => L-Cystathionine + H2O  (cytosol)
   Genes: NP_601337.1

8. Homocysteine S-methyltransferase (HCYSMT), EC 2.1.1.10
   S-Adenosyl-L-methionine + L-Homocysteine => S-Adenosyl-L-homocysteine + H+ + L-Methionine  (cytosol)
   Genes: NP_599676.1

9. S-adenosylhomocysteine nucleosidase (AHCYSNS), EC 3.2.2.9
   S-Adenosyl-L-homocysteine + H2O => Adenine + S-Ribosyl-L-homocysteine  (cytosol)
   Genes: NP_601994.1

10. Cytosine 5 methyltransferase (CYTOM), EC 2.1.1.37
   S-Adenosyl-L-methionine + Cytosine <=> S-Adenosyl-L-homocysteine + H+ + 5-Methylcytosine  (cytosol)

11. Methionine adenosyltransferase (METAT), EC 2.5.1.6
   ATP + H2O + L-Methionine => S-Adenosyl-L-methionine + Phosphate + Diphosphate  (cytosol)
   Genes: NP_600817.1

12. Methionine oxidation (spontaneous) (METOX1s)
   Hydrogen peroxide + L-Methionine => H2O + L-Methionine Sulfoxide  (cytosol)
   Genes: none (spontaneous)

13. L-methionine-S-oxide reductase (METSOXR1), EC 1.8.4.14
   L-Methionine Sulfoxide + Reduced thioredoxin => H2O + L-Methionine + Oxidized thioredoxin  (cytosol)
   Genes: NP_602113.1 and NP_602169.1

14. Methionine oxidation 2 (spontaneous) (METOX2s)
   Hydrogen peroxide + L-Methionine => H2O + L-methionine-R-sulfoxide  (cytosol)
   Genes: none (spontaneous)

15. L-methionine-R-sulfoxide reductase (METSOXR2), EC 1.8.4.14
   L-methionine-R-sulfoxide + Reduced thioredoxin => H2O + L-Methionine + Oxidized thioredoxin  (cytosol)
   Genes: NP_601104.1

16. Methionine synthase (METS), EC 2.1.1.13
   5-Methyltetrahydrofolate + L-Homocysteine => H+ + L-Methionine + 5,6,7,8-Tetrahydrofolate  (cytosol)
   Genes: NP_600723.1 or NP_601330.1

17. METS (METS_1), EC 2.1.1.13
   5-Methyltetrahydrofolate + L-Homocysteine => L-Methionine + 5,6,7,8-Tetrahydrofolate  (cytosol)
   Genes: NP_601330.1

18. Homoserine O-succinyltransferase (HSST), EC 2.3.1.46
   L-Homoserine + Succinyl-CoA => CoA + O-Succinyl-L-homoserine  (cytosol)

19. O-succinylhomoserine lyase (H2S) (SHSL2r), EC 2.5.1.48
   Hydrogen sulfide + O-Succinyl-L-homoserine => H+ + L-Homocysteine + Succinate  (cytosol)
   Genes: NP_601979.2

20. O succinylhomoserine lyase  elimination   reversible (SHSL4r), EC 4.2.99.9
   H2O + O-Succinyl-L-homoserine => 2-Oxobutanoate + H+ + Ammonium + Succinate  (cytosol)
   Genes: NP_601979.2

Genes: NP_599981.1, NP_601994.1, NP_601979.2, NP_599886.1, NP_601337.1, NP_599676.1, NP_599885.1, NP_600068.1, NP_600817.1, NP_600723.1, NP_601330.1, NP_602113.1, NP_602169.1, NP_601104.1